Monoterpenoid biosynthesis in Sphingomonas hominis
Subsystem of 2741495.3 (emmamglass/ProbioticsAndWomensHealth), a genome-scale metabolic model of Sphingomonas hominis. It holds 6 reactions and 2 genes.
The model file names no subsystems; reactions are grouped by the subsystem or pathway that their identifiers have in BiGG, VMH, KEGG or MetaCyc, so a group may be only a fragment of its pathway.
The model names genes by KEGG entries, such as pla:Plav_0029. These are probably homologs, not this organism's own genes.

- (+)-Linalool + NADH + O2 + H+ => (E)-3,7-Dimethylocta-1,6-diene-3,8-diol + H2O + NAD in the cytosol. (+)-linalool,NADH:oxygen oxidoreductase (8-hydroxylating) (EC 1.14.13.151), encoded by pla:Plav_0029.
- NADH + O2 + H+ + (E)-3,7-Dimethylocta-1,6-diene-3,8-diol => (2E)-6-hydroxy-2,6-dimethylocta-2,7-dienal + 2 H2O + NAD in the cytosol. 8-hydroxylinalool,NADH:oxygen 8-oxidoreductase (EC 1.14.13.-, 1.14.13.151), encoded by pla:Plav_0029.
- (-)-3,7-dimethyl-1,6-octadien-3-ol + NADH + O2 + H+ => H2O + NAD + (E)-3,7-Dimethylocta-1,6-diene-3,8-diol in the cytosol. (-)-linalool,NADH:oxygen oxidoreductase (8-hydroxylating) (EC 1.14.13.151), encoded by pla:Plav_0029.
- NADPH + O2 + H+ + Limonene => (-)-trans-Carveol + H2O + NADP in the cytosol. (-)-Limonene,NADPH:oxygen oxidoreductase (6-hydroxylating) (EC 1.14.13.48), encoded by ag:AAC25032.
- NADP + (-)-trans-Carveol <=> Carvol + NADPH + H+ in the cytosol. Carveol Dehydrogenase (EC 1.1.1.243), encoded by ag:AAC25032.
- NADPH + O2 + H+ + Limonene => Perillyl alcohol + H2O + NADP in the cytosol. (-)-Limonene,NADPH:oxygen oxidoreductase (7-hydroxylating) (EC 1.14.13.49), encoded by ag:AAC25032.